Organism: Microbacterium hydrocarbonoxydans. Proteins placed by automatic annotation (unreviewed entries).

Other members. Genes: RS84_00088 (A0A0M2HWT3), SAMN04489807_1135 (A0A1H4JZJ9)

Pathway: GDP-alpha-D-mannose biosynthesis (nucleotide-sugar biosynthesis) in Microbacterium hydrocarbonoxydans.
